Organism: Trichuris trichiura. Proteins placed by automatic annotation (unreviewed entries).

Member: protein xylosyltransferase (EC 2.4.2.26). Genes: TTRE_0000482901 (A0A077Z9U3)
  L-seryl-[protein] + UDP-alpha-D-xylose = 3-O-(beta-D-xylosyl)-L-seryl-[protein] + UDP + H(+) [RHEA:50192]
Other members. Genes: TTRE_0000206401 (A0A077Z048)

Pathway: heparan sulfate biosynthesis (glycan metabolism) in Trichuris trichiura.
